phaeogem Hapterophycus canaliculatus MALE: L-lysine fermentation to acetate and butanoate
Organism: Hapterophycus canaliculatus
3 reactions and 19 genes.

1. Acetyl-CoA:acetyl-CoA C-acetyltransferase
   2 acetyl-CoA <-> acetoacetyl-CoA + CoA  (cytosol)
   Genes: (H_canaliculatus_M_contigs3756_2_1) or (H_canaliculatus_M_contigs28832_1_2) or (H_canaliculatus_M_contigs64978_1_1 and H_canaliculatus_M_contigs7814_1_1 and H_canaliculatus_M_contigs7814_2_1) or (H_canaliculatus_M_contigs8212_2_1) or (H_canaliculatus_M_contigs1365_1_1) or (H_canaliculatus_M_contigs476_2_1) or (H_canaliculatus_M_contigs64978_1_1 and H_canaliculatus_M_contigs7814_1_1 and H_canaliculatus_M_contigs7814_2_1 and H_canaliculatus_M_contigs46421_1_1 and H_canaliculatus_M_contigs67190_1_1) or (H_canaliculatus_M_contigs21216_1_1) or (H_canaliculatus_M_contigs13991_1_1 and H_canaliculatus_M_contigs1365_1_1) or (H_canaliculatus_M_contigs4431_1_1 and H_canaliculatus_M_contigs476_2_1) or (H_canaliculatus_M_contigs42165_1_1) or (H_canaliculatus_M_contigs67190_1_1 and H_canaliculatus_M_contigs46421_1_1) or (H_canaliculatus_M_contigs8212_2_1 and H_canaliculatus_M_contigs21216_1_1) or (H_canaliculatus_M_contigs4431_1_1) or (H_canaliculatus_M_contigs7814_2_1) or (H_canaliculatus_M_contigs33072_1_1)

2. L-Lysine 2,3-aminomutase
   L-lysine -> L-β-lysine  (cytosol)
   Genes: (H_canaliculatus_M_contigs47077_1_1) or (H_canaliculatus_M_contigs33843_1_1)

3. Acetyl-CoA:orthophosphate acetyltransferase
   phosphate + acetyl-CoA <-> acetyl phosphate + CoA  (cytosol)
   Genes: (H_canaliculatus_M_contigs5457_1_1) or (H_canaliculatus_M_contigs31015_3_1)